Hydrogen sulfide biosynthesis in Clostridium fungisolvens

Class: Sulfur metabolism. Proteins placed by automatic annotation (unreviewed entries).

Sub-pathway: sulfite from sulfate
Step 2 of 3: adenylyl-sulfate kinase (EC 2.7.1.25). Genes: cysC (bsdtw1_04321, A0A6V8SLS7)
  adenosine 5'-phosphosulfate + ATP = 3'-phosphoadenylyl sulfate + ADP + H(+) [RHEA:24152]
